Protein modification > cysteine disulfide formation > endoplasmic reticulum > protein disulfide isomerase (PDI-M)
Pisum sativum, MapMan bin assignment (PLAZA 5.0)

Identifier: 18.12.1.2
Parent bin: Protein modification > cysteine disulfide formation > endoplasmic reticulum

Genes assigned to this bin (1):
- Psat2g026680
